Clusters of the STRING functional association network
Organism: Bordetella hinzii

Mixed, incl. Serine hydrolase, and Phenazine biosynthesis PhzF protein: AKQ53845.1, rhtC_1, AKQ53847.1, AKQ53848.1, phzF_1
Mixed, incl. DAHP synthase, class 1, and Macro domain-like: aroG_1, rhtB_4, rhtB_5, yecE, ymdB, aroG_2
Mixed, incl. Alpha/beta hydrolase fold, and UspA: AKQ57277.1, blh, lysN_4, AKQ57280.1, ytpA_1
Mixed, incl. mRNA binding, and Translation release factor activity, codon specific: AKQ57798.1, AKQ57799.1, rhtB_7, prfC, AKQ57803.1
Mixed, incl. Maf-like protein, and Negative regulation of translation: AKQ56273.1, pmpR, rsfS, rlmH, yhdE
AsnC-type HTH domain, and Protein lipoylation: lrp_2, lrp_3, AKQ55225.1, mdtH, asnC, AKQ55897.1, AKQ55898.1, AKQ55899.1, lplA, lrp_6, lrp_7, AKQ57213.1, lrp_8, lrp_9, lrp_10, lrp_11, lrp_12
AsnC-type HTH domain: lrp_2, lrp_3, AKQ55225.1, asnC, lrp_6, lrp_7, AKQ57213.1, lrp_8, lrp_9, lrp_10, lrp_11, lrp_12
AsnC-type HTH domain: lrp_2, asnC, lrp_6, lrp_8, lrp_9, lrp_10, lrp_11
Protein lipoylation, and Sulfur amino acid transmembrane transporter activity: mdtH, AKQ55897.1, AKQ55898.1, AKQ55899.1, lplA
Mostly uncharacterized, incl. DNA integration, and DNA modification: AKQ56410.1, AKQ56411.1, AKQ56412.1, hin_1, AKQ56414.1, AKQ56415.1, AKQ56416.1, AKQ56417.1, AKQ56418.1, AKQ56419.1, AKQ56420.1, AKQ56421.1, AKQ56422.1, AKQ56423.1, AKQ56424.1, AKQ56425.1, AKQ56426.1, AKQ56427.1, pvuIIM, yhdJ, AKQ56430.1, AKQ56431.1, AKQ56432.1, AKQ56433.1, AKQ56434.1, AKQ56435.1, AKQ56436.1, AKQ56437.1, AKQ56438.1, AKQ56439.1, AKQ56441.1, hsdR, AKQ56443.1, hsdM, AKQ56445.1, AKQ56446.1, AKQ56447.1, AKQ56448.1, AKQ56449.1, AKQ56450.1, AKQ56451.1, AKQ56454.1, hin_2, AKQ56456.1, AKQ56457.1, AKQ56458.1, AKQ56459.1, repA_2, AKQ56461.1, AKQ56462.1, AKQ56463.1, AKQ56464.1, AKQ56465.1, AKQ56466.1, AKQ56467.1, AKQ56468.1
Mixed, incl. DNA integration, and Putative DNA-binding domain superfamily: AKQ56410.1, AKQ56411.1, AKQ56412.1, hin_1, AKQ56414.1, AKQ56415.1, AKQ56416.1, AKQ56417.1, AKQ56418.1, AKQ56419.1, AKQ56420.1, AKQ56421.1, AKQ56422.1, AKQ56423.1, AKQ56424.1, AKQ56425.1, AKQ56426.1, AKQ56427.1, pvuIIM, yhdJ, AKQ56430.1, AKQ56432.1, AKQ56433.1, AKQ56434.1, AKQ56435.1, AKQ56437.1, AKQ56439.1, AKQ56448.1, AKQ56449.1, AKQ56450.1, AKQ56451.1, AKQ56454.1, hin_2, AKQ56456.1, AKQ56457.1, AKQ56458.1, AKQ56459.1, repA_2, AKQ56461.1
Mixed, incl. DNA integration, and Putative DNA-binding domain superfamily: AKQ56410.1, AKQ56411.1, AKQ56412.1, hin_1, AKQ56417.1, AKQ56418.1, AKQ56420.1, AKQ56421.1, AKQ56422.1, AKQ56424.1, AKQ56425.1, AKQ56426.1, AKQ56427.1, pvuIIM, yhdJ, AKQ56430.1, AKQ56432.1, AKQ56433.1, AKQ56434.1, AKQ56435.1, AKQ56437.1, AKQ56439.1, AKQ56448.1, AKQ56449.1, AKQ56450.1, AKQ56451.1, AKQ56454.1, hin_2, AKQ56456.1, AKQ56457.1, AKQ56458.1, AKQ56459.1, repA_2, AKQ56461.1
Mixed, incl. DNA integration, and Protein of unknown function DUF3489: AKQ56412.1, hin_1, AKQ56417.1, AKQ56418.1, AKQ56420.1, AKQ56421.1, AKQ56422.1, AKQ56424.1, AKQ56425.1, AKQ56426.1, AKQ56427.1, pvuIIM, yhdJ, AKQ56430.1, AKQ56432.1, AKQ56433.1, AKQ56434.1, AKQ56435.1, AKQ56437.1, AKQ56439.1, AKQ56454.1, hin_2, AKQ56456.1, AKQ56457.1, AKQ56458.1, AKQ56459.1, repA_2, AKQ56461.1
Mostly uncharacterized, incl. Protein of unknown function DUF3489, and DNA methylase: AKQ56412.1, hin_1, AKQ56417.1, AKQ56418.1, AKQ56420.1, AKQ56421.1, AKQ56422.1, AKQ56424.1, AKQ56425.1, AKQ56426.1, AKQ56427.1, pvuIIM, yhdJ, AKQ56430.1, AKQ56432.1, AKQ56433.1, AKQ56434.1, AKQ56435.1, AKQ56437.1, AKQ56439.1, AKQ56461.1
Mixed, incl. DNA methylase, and Resolvase, N terminal domain: AKQ56412.1, hin_1, AKQ56417.1, AKQ56418.1, AKQ56420.1, AKQ56421.1, AKQ56422.1, AKQ56424.1, AKQ56425.1, AKQ56426.1, AKQ56427.1, pvuIIM, yhdJ
Mixed, incl. Helix-turn-helix domain, group 17, and Helicase/UvrB, N-terminal: AKQ56417.1, AKQ56418.1, AKQ56420.1, AKQ56421.1, AKQ56422.1
Mixed, incl. Tape measure protein N-terminal, and Protein of unknown function DUF3489: AKQ56432.1, AKQ56433.1, AKQ56434.1, AKQ56435.1, AKQ56437.1, AKQ56439.1
Mixed, incl. Fido domain, and Transcription cis-regulatory region binding: AKQ56410.1, AKQ56411.1, AKQ56448.1, AKQ56449.1, AKQ56450.1, AKQ56451.1
Mixed, incl. Nucleotide-binding alpha-beta plait domain superfamily, and Phosphomethylpyrimidine kinase: AKQ54198.1, dbpA, nnr_1, AKQ56358.1, nnr_2
Mixed, incl. SOS response: AKQ56414.1, AKQ56415.1, AKQ56416.1, AKQ56419.1, AKQ56423.1
Mixed, incl. DEAD-like helicases superfamily, and DNA modification: AKQ56441.1, hsdR, AKQ56443.1, hsdM, AKQ56445.1, AKQ56446.1, AKQ56447.1, AKQ56462.1, AKQ56463.1, AKQ56464.1, AKQ56465.1, AKQ56466.1, AKQ56467.1, AKQ56468.1
Mixed, incl. Helicase/UvrB, N-terminal, and SinI-like, DNA-binding domain: AKQ56463.1, AKQ56464.1, AKQ56465.1, AKQ56466.1, AKQ56467.1, AKQ56468.1
Mixed, incl. DNA restriction-modification system, and YgjP-like, metallopeptidase domain: AKQ56441.1, hsdR, AKQ56443.1, hsdM, AKQ56445.1, AKQ56446.1, AKQ56447.1
Mixed, incl. 5-3 DNA helicase activity, and Prophage CP4-57 regulatory protein (AlpA): intA_3, AKQ55316.1, repA_1, intS, AKQ56397.1, AKQ56398.1, AKQ56399.1, AKQ56400.1, AKQ56401.1, AKQ56402.1, AKQ56403.1, AKQ56404.1, AKQ56405.1, AKQ56406.1, AKQ56407.1, AKQ56408.1, AKQ56409.1
Mixed, incl. DNA primase activity, and 5-3 DNA helicase activity: AKQ56400.1, AKQ56401.1, AKQ56402.1, AKQ56403.1, AKQ56404.1, AKQ56405.1, AKQ56406.1, AKQ56407.1, AKQ56408.1, AKQ56409.1
Mixed, incl. Host cell, and DNA integration: AKQ56402.1, AKQ56403.1, AKQ56404.1, AKQ56405.1, AKQ56407.1
Mostly uncharacterized, incl. Entry into host, and Tape measure protein N-terminal: AKQ55166.1, AKQ55167.1, AKQ55168.1, AKQ55169.1, AKQ55170.1, AKQ55171.1, AKQ55172.1, AKQ55173.1, AKQ55174.1, AKQ55175.1, AKQ55176.1, AKQ55177.1, AKQ55178.1, AKQ55179.1, AKQ55180.1, AKQ55181.1, AKQ55182.1, AKQ55183.1, AKQ55184.1, AKQ55185.1, AKQ55186.1, AKQ55187.1, AKQ55188.1, AKQ55189.1, AKQ55190.1
Mixed, incl. Extracellular region, and Coiled coil: AKQ55166.1, AKQ55167.1, AKQ55168.1, AKQ55169.1, AKQ55170.1, AKQ55171.1, AKQ55172.1, AKQ55173.1, AKQ55174.1, AKQ55175.1, AKQ55176.1, AKQ55178.1, AKQ55184.1, AKQ55186.1, AKQ55187.1
Extracellular region, and Coiled coil: AKQ55168.1, AKQ55169.1, AKQ55170.1, AKQ55172.1, AKQ55175.1
Uncharacterized: AKQ55166.1, AKQ55167.1, AKQ55171.1, AKQ55173.1, AKQ55174.1, AKQ55176.1
Mixed, incl. Entry into host, and Tape measure protein N-terminal: AKQ55177.1, AKQ55179.1, AKQ55180.1, AKQ55181.1, AKQ55182.1, AKQ55183.1, AKQ55185.1, AKQ55188.1, AKQ55189.1, AKQ55190.1
Entry into host, and Tape measure protein N-terminal: AKQ55181.1, AKQ55185.1, AKQ55188.1, AKQ55189.1, AKQ55190.1
Mostly uncharacterized, incl. ATP-dependent activity, acting on DNA, and TraU: intA_1, catM_1, AKQ53825.1, AKQ53830.1, AKQ53834.1, AKQ53835.1, AKQ53836.1, AKQ53837.1, AKQ53838.1, AKQ53839.1, AKQ53873.1, AKQ53874.1, AKQ53875.1, AKQ53876.1, AKQ53877.1, AKQ53878.1, AKQ53879.1, AKQ53880.1, AKQ53881.1, AKQ53882.1, AKQ53883.1, banIM, AKQ53885.1, AKQ53886.1, AKQ53887.1, AKQ53888.1, AKQ53889.1, AKQ53890.1, AKQ53891.1, AKQ53892.1, AKQ53893.1, AKQ53894.1, AKQ53895.1, AKQ53896.1, AKQ53897.1, AKQ53898.1, AKQ53899.1, AKQ53900.1, AKQ53903.1, AKQ53904.1, AKQ53908.1, ssb_2, AKQ53921.1, AKQ53922.1, AKQ53923.1, AKQ53924.1, AKQ53925.1, AKQ53926.1, AKQ53927.1, parA_2, AKQ53929.1, AKQ53930.1
Mostly uncharacterized, incl. TraU, and Defense response: intA_1, catM_1, AKQ53825.1, AKQ53830.1, AKQ53834.1, AKQ53835.1, AKQ53836.1, AKQ53837.1, AKQ53838.1, AKQ53839.1, AKQ53873.1, AKQ53874.1, AKQ53875.1, AKQ53876.1, AKQ53877.1, AKQ53878.1, AKQ53879.1, AKQ53880.1, AKQ53881.1, AKQ53882.1, AKQ53883.1, banIM, AKQ53885.1, AKQ53886.1, AKQ53887.1, AKQ53888.1, AKQ53889.1, AKQ53890.1, AKQ53891.1, AKQ53892.1, AKQ53893.1, AKQ53894.1, AKQ53896.1, AKQ53903.1, AKQ53904.1, AKQ53908.1, ssb_2, AKQ53921.1, AKQ53922.1, AKQ53923.1, AKQ53924.1, AKQ53925.1, AKQ53926.1, AKQ53927.1, parA_2, AKQ53929.1, AKQ53930.1
Mostly uncharacterized, incl. TraU, and Defense response: intA_1, catM_1, AKQ53825.1, AKQ53830.1, AKQ53834.1, AKQ53836.1, AKQ53837.1, AKQ53838.1, AKQ53873.1, AKQ53874.1, AKQ53875.1, AKQ53876.1, AKQ53877.1, AKQ53878.1, AKQ53879.1, AKQ53880.1, AKQ53881.1, AKQ53882.1, AKQ53883.1, banIM, AKQ53885.1, AKQ53886.1, AKQ53887.1, AKQ53888.1, AKQ53889.1, AKQ53890.1, AKQ53891.1, AKQ53892.1, AKQ53893.1, AKQ53894.1, AKQ53896.1, AKQ53903.1, AKQ53904.1, AKQ53908.1, ssb_2, AKQ53922.1, AKQ53924.1, AKQ53925.1, AKQ53926.1, parA_2, AKQ53929.1
Mostly uncharacterized, incl. TraU, and Hydrolase activity, hydrolyzing O-glycosyl compounds: intA_1, catM_1, AKQ53825.1, AKQ53830.1, AKQ53834.1, AKQ53836.1, AKQ53837.1, AKQ53838.1, AKQ53873.1, AKQ53874.1, AKQ53875.1, AKQ53876.1, AKQ53877.1, AKQ53878.1, AKQ53882.1, AKQ53890.1, AKQ53891.1, AKQ53892.1, AKQ53893.1, AKQ53894.1, AKQ53896.1, AKQ53903.1, AKQ53904.1, AKQ53908.1, ssb_2, AKQ53922.1, AKQ53924.1, AKQ53925.1, AKQ53926.1, parA_2, AKQ53929.1
Mostly uncharacterized, incl. TraU, and Hydrolase activity, hydrolyzing O-glycosyl compounds: AKQ53830.1, AKQ53834.1, AKQ53836.1, AKQ53837.1, AKQ53838.1, AKQ53873.1, AKQ53874.1, AKQ53875.1, AKQ53876.1, AKQ53877.1, AKQ53878.1, AKQ53882.1, AKQ53890.1, AKQ53891.1, AKQ53892.1, AKQ53893.1, AKQ53894.1, AKQ53896.1, ssb_2, AKQ53922.1, AKQ53924.1, AKQ53925.1, AKQ53926.1, parA_2, AKQ53929.1
Mixed, incl. TraU, and Hydrolase activity, hydrolyzing O-glycosyl compounds: AKQ53834.1, AKQ53836.1, AKQ53837.1, AKQ53838.1, AKQ53873.1, AKQ53874.1, AKQ53875.1, AKQ53876.1, AKQ53877.1, AKQ53878.1, AKQ53882.1, AKQ53890.1, AKQ53891.1, AKQ53892.1, AKQ53893.1, AKQ53894.1, AKQ53896.1
Mixed, incl. TraU, and Hydrolase activity, hydrolyzing O-glycosyl compounds: AKQ53834.1, AKQ53836.1, AKQ53837.1, AKQ53838.1, AKQ53873.1, AKQ53874.1, AKQ53875.1, AKQ53876.1, AKQ53877.1, AKQ53878.1, AKQ53882.1
Mixed, incl. Tetratricopeptide-like helical domain superfamily, and Glycine, serine and threonine metabolism: alkJ_1, betA, aldA, AKQ53901.1, AKQ54091.1, lolB, yfgC_1, AKQ54533.1, lpxH_1, AKQ54562.1, cysS, tilS, cysE, phdK_1, phdK_2, AKQ55901.1, AKQ55917.1, AKQ56023.1, bnzA, yedJ, AKQ56289.1, yhjE_2, aphA_3, AKQ56294.1, icsA_1, msbA, AKQ56298.1, AKQ56299.1, AKQ56315.1, aspT_2, hdaH, mltB_1, cysM, alaS_1, AKQ56897.1, AKQ56926.1, pip_2, AKQ57072.1, rsmA, surA_2, lptD, AKQ57145.1, rmlA, AKQ57147.1, apaH, degQ, AKQ57780.1, AKQ57857.1
